Pathway: One carbon pool by folate - Sphingomonas qomolangmaensis
KEGG pathway sqo00670
Organism: Sphingomonas qomolangmaensis (Prokaryotes > Bacteria > Alphaproteobacteria > Sphingomonas)
Projected from a reference pathway through KEGG orthologs, so not all of it need apply to this organism.
Class: Metabolism > Metabolism of cofactors and vitamins

C1-unit interconversion, prokaryotes (module M00140, complete in this genome):
(1) Tetrahydrofolate <=> 5,10-Methylenetetrahydrofolate. 5,10-Methylenetetrahydrofolate + Glycine + H2O <=> Tetrahydrofolate + L-Serine (R00945, EC 2.1.2.1). Catalysed by glycine hydroxymethyltransferase: NMP03_13270.
(2) 5,10-Methylenetetrahydrofolate <=> 5,10-Methenyltetrahydrofolate. 5,10-Methylenetetrahydrofolate + NADP+ <=> 5,10-Methenyltetrahydrofolate + NADPH (R01220, EC 1.5.1.5). Catalysed by methylenetetrahydrofolate dehydrogenase (NADP+) / methenyltetrahydrofolate cyclohydrolase: folD (NMP03_11245).
(3) 5,10-Methenyltetrahydrofolate <=> 10-Formyltetrahydrofolate. 5,10-Methenyltetrahydrofolate + H2O <=> 10-Formyltetrahydrofolate + H+ (R01655, EC 3.5.4.9). Catalysed by methylenetetrahydrofolate dehydrogenase (NADP+) / methenyltetrahydrofolate cyclohydrolase: folD.
(4) 10-Formyltetrahydrofolate <=> Tetrahydrofolate. Tetrahydrofolate + Formate + ATP <=> ADP + Orthophosphate + 10-Formyltetrahydrofolate (R00943, EC 6.3.4.3). Catalysed by formate--tetrahydrofolate ligase: NMP03_02815.

Further reactions:
* 5-Methyltetrahydrofolate <=> Tetrahydrofolate. 5-Methyltetrahydrofolate + L-Homocysteine <=> Tetrahydrofolate + L-Methionine (R00946, EC 2.1.1.13). Catalysed by 5-methyltetrahydrofolate--homocysteine methyltransferase: NMP03_06745, NMP03_06750.
* Tetrahydrofolate <=> 5,10-Methylenetetrahydrofolate. [Protein]-S8-aminomethyldihydrolipoyllysine + Tetrahydrofolate <=> Dihydrolipoylprotein + 5,10-Methylenetetrahydrofolate + Ammonia (R04125, EC 2.1.2.10). Catalysed by glycine cleavage system T protein (aminomethyltransferase): gcvT (NMP03_09150).
* 5,10-Methylenetetrahydrofolate <=> Dihydrofolate. dUMP + 5,10-Methylenetetrahydrofolate <=> Dihydrofolate + dTMP (R02101, EC 2.1.1.45). Catalysed by thymidylate synthase: NMP03_09855.
* Dihydrofolate <=> Tetrahydrofolate. Tetrahydrofolate + NAD+ <=> Dihydrofolate + NADH + H+ (R00936, EC 1.5.1.3). Catalysed by dihydrofolate reductase: NMP03_09860.
* Dihydrofolate <=> Tetrahydrofolate. Tetrahydrofolate + NADP+ <=> Dihydrofolate + NADPH + H+ (R00939, EC 1.5.1.3). Catalysed by dihydrofolate reductase: NMP03_09860.
* 5,10-Methylenetetrahydrofolate => 5-Methyltetrahydrofolate. 5-Methyltetrahydrofolate + NAD+ <=> 5,10-Methylenetetrahydrofolate + NADH + H+ (R07168, EC 1.5.1.54). Catalysed by methylenetetrahydrofolate reductase (NADH): metF (NMP03_06755).
* 5,10-Methenyltetrahydrofolate => Folinic acid. Folinic acid <=> 5,10-Methenyltetrahydrofolate + H2O (R02300, EC 2.1.2.10). Catalysed by glycine cleavage system T protein (aminomethyltransferase): gcvT.
* Folinic acid => 5,10-Methenyltetrahydrofolate. ATP + Folinic acid + H+ <=> ADP + Orthophosphate + 5,10-Methenyltetrahydrofolate (R02301, EC 6.3.3.2). Catalysed by 5-formyltetrahydrofolate cyclo-ligase: NMP03_03350.
* 5,10-Methenyltetrahydrofolate => Tetrahydrofolate. 5'-Phosphoribosylglycinamide + 5,10-Methenyltetrahydrofolate + H2O <=> 5'-Phosphoribosyl-N-formylglycinamide + Tetrahydrofolate (R04326, EC 2.1.2.2). Catalysed by phosphoribosylglycinamide formyltransferase 1: purN (NMP03_04480).
* 10-Formyltetrahydrofolate => Tetrahydrofolate. L-Methionyl-tRNA + 10-Formyltetrahydrofolate <=> Tetrahydrofolate + N-Formylmethionyl-tRNA (R03940, EC 2.1.2.9). Catalysed by methionyl-tRNA formyltransferase: fmt (NMP03_04630).
* 10-Formyltetrahydrofolate <=> Tetrahydrofolate. 10-Formyltetrahydrofolate + 5'-Phosphoribosylglycinamide <=> Tetrahydrofolate + 5'-Phosphoribosyl-N-formylglycinamide (R04325, EC 2.1.2.2). Catalysed by phosphoribosylglycinamide formyltransferase 1: purN.
* 10-Formyltetrahydrofolate <=> Tetrahydrofolate. 10-Formyltetrahydrofolate + 1-(5'-Phosphoribosyl)-5-amino-4-imidazolecarboxamide <=> Tetrahydrofolate + 1-(5'-Phosphoribosyl)-5-formamido-4-imidazolecarboxamide (R04560, EC 2.1.2.3). Catalysed by phosphoribosylaminoimidazolecarboxamide formyltransferase / IMP cyclohydrolase: purH (NMP03_12510).
* Folate => Tetrahydrofolate. Tetrahydrofolate + 2 NAD+ <=> Folate + 2 NADH + 2 H+ (R00937, EC 1.5.1.3). Catalysed by dihydrofolate reductase: NMP03_09860.
* Folate => Tetrahydrofolate. Tetrahydrofolate + 2 NADP+ <=> Folate + 2 NADPH + 2 H+ (R00940, EC 1.5.1.3). Catalysed by dihydrofolate reductase: NMP03_09860.
* Folate <=> Dihydrofolate. Dihydrofolate + NAD+ <=> Folate + NADH + H+ (R02235, EC 1.5.1.3). Catalysed by dihydrofolate reductase: NMP03_09860.
* Folate <=> Dihydrofolate. Dihydrofolate + NADP+ <=> Folate + NADPH + H+ (R02236, EC 1.5.1.3). Catalysed by dihydrofolate reductase: NMP03_09860.

Modules complete in this genome:
* C1-unit interconversion, prokaryotes (M00140)
* Glycine cleavage system (M00621)
